Organism: Atopobium deltae. Proteins placed by automatic annotation (unreviewed entries).

Sub-pathway: XMP from xanthine
Step 1 of 1: xanthine phosphoribosyltransferase (EC 2.4.2.22). Genes: xpt (HMPREF3192_00862, A0A133XU14)
  XMP + diphosphate = xanthine + 5-phospho-alpha-D-ribose 1-diphosphate [RHEA:10800]

Pathway: XMP biosynthesis via salvage pathway (purine metabolism) in Atopobium deltae.
